# Lysine degradation - Jatrophihabitans cynanchi
KEGG pathway jcy00310
Organism: Jatrophihabitans cynanchi (Prokaryotes > Bacteria > Actinomycetota > Jatrophihabitans)
Projected from a reference pathway through KEGG orthologs, so not all of it need apply to this organism.
Only part of this genome's gene assignments is listed here.
Class: Metabolism > Amino acid metabolism

[Lysine degradation, bacteria, L-lysine => glutarate => succinate/acetyl-CoA (module M00957, partly present)]
Step 1: L-Lysine => 5-Aminopentanamide. Reaction R00449.
Step 2: 5-Aminopentanamide => 5-Aminopentanoate. Reaction R02273.
Step 3: 5-Aminopentanoate <=> 5-Oxopentanoate. 5-Aminopentanoate + 2-Oxoglutarate <=> 5-Oxopentanoate + L-Glutamate (R02274, EC 2.6.1.48). Catalysed by 4-aminobutyrate aminotransferase / (S)-3-amino-2-methylpropionate transaminase / 5-aminovalerate transaminase: gabT (M6B22_09540), gabT (M6B22_10905).
Step 4: 5-Oxopentanoate <=> Glutarate. 5-Oxopentanoate + NAD+ + H2O <=> Glutarate + NADH + H+ (R02401, EC 1.2.1.20). Catalysed by succinate-semialdehyde dehydrogenase / glutarate-semialdehyde dehydrogenase: M6B22_03550, M6B22_09700, M6B22_11575.
Step 5: Glutarate + 2-Oxoglutarate => (S)-2-Hydroxyglutarate + Succinate. Reaction R12216.
Step 6: (S)-2-Hydroxyglutarate => 2-Oxoglutarate. (S)-2-Hydroxyglutarate + Quinone <=> 2-Oxoglutarate + Hydroquinone (R12217, EC 1.1.5.13). Catalysed by (S)-2-hydroxyglutarate dehydrogenase: lhgO (M6B22_06695).
Step 7: From the product of step 4: Glutarate => Glutaryl-CoA. Glutarate + Succinyl-CoA <=> Glutaryl-CoA + Succinate (R13035, EC 2.8.3.-). Catalysed by glutaryl-CoA transferase: M6B22_17310.
Step 8: Glutaryl-CoA => Crotonoyl-CoA. Glutaryl-CoA + Electron-transferring flavoprotein <=> Crotonoyl-CoA + Reduced electron-transferring flavoprotein + CO2 (R02488, EC 1.3.8.6). Catalysed by glutaryl-CoA dehydrogenase: M6B22_09555, M6B22_11310, M6B22_19835.
Step 9: Crotonoyl-CoA => (S)-3-Hydroxybutanoyl-CoA. (S)-3-Hydroxybutanoyl-CoA <=> Crotonoyl-CoA + H2O (R03026, EC 4.2.1.17). Catalysed by enoyl-CoA hydratase: M6B22_03960, M6B22_16265; 3-hydroxyacyl-CoA dehydrogenase / enoyl-CoA hydratase / 3-hydroxybutyryl-CoA epimerase: M6B22_03430.
Step 10: (S)-3-Hydroxybutanoyl-CoA <=> Acetoacetyl-CoA. (S)-3-Hydroxybutanoyl-CoA + NAD+ <=> Acetoacetyl-CoA + NADH + H+ (R01975, EC 1.1.1.35). Catalysed by 3-hydroxyacyl-CoA dehydrogenase / enoyl-CoA hydratase / 3-hydroxybutyryl-CoA epimerase: M6B22_03430.
Step 11: Acetoacetyl-CoA => Acetyl-CoA. 2 Acetyl-CoA <=> CoA + Acetoacetyl-CoA (R00238, EC 2.3.1.9). Catalysed by acetyl-CoA C-acetyltransferase: M6B22_03425, M6B22_11770, M6B22_15570, M6B22_17340, M6B22_17350, M6B22_17760, M6B22_19800, M6B22_21215.

[Further reactions]
* Enzyme N6-(dihydrolipoyl)lysine => Enzyme N6-(lipoyl)lysine. Enzyme N6-(dihydrolipoyl)lysine + NAD+ <=> Enzyme N6-(lipoyl)lysine + NADH + H+ (R07618, EC 1.8.1.4). Catalysed by dihydrolipoyl dehydrogenase: lpdA (M6B22_19105).
* 4-Trimethylammoniobutanal => 4-Trimethylammoniobutanoate. 4-Trimethylammoniobutanal + NAD+ + H2O <=> 4-Trimethylammoniobutanoate + NADH + H+ (R03283, EC 1.2.1.3). Catalysed by aldehyde dehydrogenase (NAD+): M6B22_08125, M6B22_09500, M6B22_09580, M6B22_10200.
